Lipopolysaccharide Biosynthesis / Recycling in Thermovirga lienii DSM 17291
Subsystem of EMBL GEMs Thermovirga lienii DSM 17291, a genome-scale metabolic model of Thermovirga lienii DSM 17291. It holds 43 reactions and 23 genes.
The model file names no subsystems; reactions are grouped by the subsystem or pathway that their identifiers have in BiGG, VMH, KEGG or MetaCyc, so a group may be only a fragment of its pathway.

reaction | equation | compartment | EC | gene rule | PMID
KDOPS: 3-deoxy -D-manno-octulosonic -acid 8-phosphate synthase | D-Arabinose 5-phosphate + H2O + Phosphoenolpyruvate => 3-Deoxy-D-manno-octulosonate 8-phosphate + Phosphate | cytosol | 2.5.1.55 | WP_014162713.1 | -
KDOPP: 3-deoxy-manno-octulosonate-8-phosphatase | H2O + 3-Deoxy-D-manno-octulosonate 8-phosphate => 3-Deoxy-D-manno-2-octulosonate + Phosphate | cytosol | 3.1.3.45 | WP_014162705.1 | -
KDOCT2: 3-deoxy-manno-octulosonate cytidylyltransferase | CTP + 3-Deoxy-D-manno-2-octulosonate => CMP-3-deoxy-D-manno-octulosonate + Diphosphate | cytosol | 2.7.7.38 | WP_014162712.1 | -
MOAT: 3-deoxy-D-manno-octulosonic acid transferase | CMP-3-deoxy-D-manno-octulosonate + 2,3,2'3'-Tetrakis(beta-hydroxymyristoyl)-D-glucosaminyl-1,6-beta-D-glucosamine 1,4'-bisphosphate => CMP + H+ + KDO-lipid IV(A) | cytosol | 2.4.99.12 | WP_081468135.1 | -
MOAT2: 3-deoxy-D-manno-octulosonic acid transferase | CMP-3-deoxy-D-manno-octulosonate + KDO-lipid IV(A) => CMP + H+ + KDO(2)-lipid IV(A) | cytosol | 2.4.99.13 | WP_081468135.1 | -
EDTXS1: Endotoxin Synthesis (lauroyl transferase) | Dodecanoyl-ACP (n-C12:0ACP) + KDO(2)-lipid IV(A) => Acyl carrier protein + KDO(2)-lipid IV(A) with laurate | cytosol | 2.3.1.241 | WP_014162566.1 or WP_014162962.1 | -
UAGAAT: UDP-N-acetylglucosamine acyltransferase | (R)-3-Hydroxytetradecanoyl-[acyl-carrier protein] + UDP-N-acetyl-D-glucosamine <=> Acyl carrier protein + UDP-3-O-(3-hydroxytetradecanoyl)-N-acetylglucosamine | cytosol | 2.3.1.129 | WP_014162704.1 or (WP_014162704.1 and WP_014163251.1) | -
UAGAATN: UDP-2-N-acetylglucose-2,3-diamine acyltransferase | (R)-3-Hydroxytetradecanoyl-[acyl-carrier protein] + UDP-2-N-acetylglucose-2,3-diamine <=> Acyl carrier protein + H+ + UDP-3-N-(3-hydroxytetradecanoyl)-2-N-acetylglucosediamine | cytosol | - | WP_014162704.1 | -
UHGADAN: UDP-3-N-2-N-acetylglucosediamine deacetylase | H2O + UDP-3-N-(3-hydroxytetradecanoyl)-2-N-acetylglucosediamine => Acetate + UDP-3-N-(3-hydroxytetradecanoyl)-glucose-2,3-diamine | cytosol | - | - | -
U23GAATN: UDP-3-N-(3-hydroxymyristoyl)glucosediamine 2-N-acyltransferase | (R)-3-Hydroxytetradecanoyl-[acyl-carrier protein] + UDP-3-N-(3-hydroxytetradecanoyl)-glucose-2,3-diamine => Acyl carrier protein + H+ + UDP-2,3-bis(3-hydroxytetradecanoyl)glucosediamine | cytosol | - | WP_014162701.1 | -
LPADSSN: Lipid A disaccaride synthase (glucosediaminyl) | 2,3-Bis(3-hydroxytetradecanoyl)-beta-D-glucosediamine 1-phosphate + UDP-2,3-bis(3-hydroxytetradecanoyl)glucosediamine => H+ + UDP + Lipid A Disaccharide (glucosediaminyl) | cytosol | - | WP_014162708.1 | -
TDSKN: Tetraacyldisaccharide 4'kinase (glucosediaminyl) | ATP + Lipid A Disaccharide (glucosediaminyl) => ADP + H+ + 2,3,2'3'-Tetrakis(beta-hydroxymyristoyl)-D-glucosaminyl-1,6-beta-D-glucosediaminyl 1,4'-bisphosphate | cytosol | - | WP_081468078.1 | -
MOATN: 3-deoxy-D-manno-octulosonic acid transferase (glucosediaminyl) | CMP-3-deoxy-D-manno-octulosonate + 2,3,2'3'-Tetrakis(beta-hydroxymyristoyl)-D-glucosaminyl-1,6-beta-D-glucosediaminyl 1,4'-bisphosphate => CMP + H+ + KDO-lipid IV(A) (glucosediaminyl) | cytosol | - | WP_081468135.1 | -
MOAT2N: 3-deoxy-D-manno-octulosonic acid transferase (glucosediaminyl) | CMP-3-deoxy-D-manno-octulosonate + KDO-lipid IV(A) (glucosediaminyl) => CMP + H+ + KDO(2)-lipid IV(A) (glucosediaminyl) | cytosol | - | WP_081468135.1 | -
EDTXS1N: Endotoxin Synthesis (lauroyl transferase) (glucosediaminyl) | Dodecanoyl-ACP (n-C12:0ACP) + KDO(2)-lipid IV(A) (glucosediaminyl) => Acyl carrier protein + KDO(2)-lipid IV(A) with laurate (glucosediaminyl) | cytosol | - | WP_014162566.1 | -
EDTXS2N: Endotoxin Synthesis (myristoyl transferase) (glucosediaminyl) | Myristoyl-ACP (n-C14:0ACP) + KDO(2)-lipid IV(A) with laurate (glucosediaminyl) => Acyl carrier protein + KDO(2)-lipid (A) (glucosediaminyl) | cytosol | - | - | -
HEPT1N: Heptosyltransferase I (LPS core synthesis) (glucosediaminyl) | ADP-L-glycero-D-manno-heptose + KDO(2)-lipid (A) (glucosediaminyl) => ADP + H+ + Heptosyl-kdo2-lipidA (glucosediaminyl) | cytosol | - | - | -
HEPT2N: Heptosyltransferase II (LPS core synthesis) (glucosediaminyl) | ADP-L-glycero-D-manno-heptose + Heptosyl-kdo2-lipidA (glucosediaminyl) => ADP + H+ + Heptosyl-heptosyl-kdo2-lipidA (glucosediaminyl) | cytosol | - | WP_014162722.1 | -
GLCTR4N: Glucosyltransferase (LPS core synthesis) (glucosediamine) (glucosyl-(1->4Hep1)-heptosyl-(1->3)-heptosyl-(1->5)-kdo2-lipidA) | UDPglucose + Heptosyl-heptosyl-kdo2-lipidA (glucosediaminyl) => H+ + UDP + Glucosyl-heptosyl-heptosyl-kdo2-lipidA (glucosediamine) | cytosol | - | - | -
HEPT5N: Heptosyltransferase (LPS core synthesis) (glucosediamine) (heptosyl-(1->3Hep2)-glucosyl-(1->4Hep1)-heptosyl-(1->3)-heptosyl-(1->5)-kdo2-lipidA) | ADP-L-glycero-D-manno-heptose + Glucosyl-heptosyl-heptosyl-kdo2-lipidA (glucosediamine) => ADP + H+ + Heptosyl-glucosyl-heptosyl-heptosyl-kdo2-lipidA (glucosediamine) | cytosol | - | - | -
GM2LIPAabcpp: Geobacter metallireucens modelified lipid A transport via ABC system (periplasm) | ATP [cytosol] + H2O [cytosol] + Heptosyl-glucosyl-heptosyl-heptosyl-kdo2-lipidA (glucosediamine) [cytosol] => ADP [cytosol] + H+ [cytosol] + Phosphate [cytosol] + Heptosyl-glucosyl-heptosyl-heptosyl-kdo2-lipidA (glucosediamine) [periplasm] | several | - | WP_014162710.1 | -
LA4NTGM2pp: 4-amino-4-deoxy-L-arabinotransferase (LPS lipid A modification, periplasmic face of membrane)) | Undecaprenyl phosphate-4-amino-4-deoxy-L-arabinose + Heptosyl-glucosyl-heptosyl-heptosyl-kdo2-lipidA (glucosediamine) => Undecaprenyl phosphate + 4-Amino-4-deoxy-L-arabinose modified core oligosaccharide lipid A (G. metallireducens, variant 2) | periplasm | - | - | -
GM2LIPAabctex: G. metallireducens core lipid A transport via ABC system (periplasm to extracellular) | ATP [cytosol] + H2O [cytosol] + 4-Amino-4-deoxy-L-arabinose modified core oligosaccharide lipid A (G. metallireducens, variant 2) [periplasm] => ADP [cytosol] + H+ [cytosol] + Phosphate [cytosol] + 4-Amino-4-deoxy-L-arabinose modified core oligosaccharide lipid A (G. metallireducens, variant 2) [extracellular space] | several | - | - | -
UDCPPtppi: Undecaprenyl phosphate transport (cytoplasm to periplasm) | Undecaprenyl phosphate [periplasm] => Undecaprenyl phosphate [cytosol] | several | - | - | -
USHDN: UDP-N-2,N-3-di-(3-hydroxyacyl)glucosediamine pyrophosphatase | H2O + UDP-2,3-bis(3-hydroxytetradecanoyl)glucosediamine => 2 H+ + UMP + 2,3-Bis(3-hydroxytetradecanoyl)-beta-D-glucosediamine 1-phosphate | cytosol | - | - | -
UHGADA: UDP-3-O-acetylglucosamine deacetylase | H2O + UDP-3-O-(3-hydroxytetradecanoyl)-N-acetylglucosamine => Acetate + UDP-3-O-(3-hydroxytetradecanoyl)-D-glucosamine | cytosol | 3.5.1.108 | WP_014162702.1 | -
U23GAAT: UDP-3-O-(3-hydroxymyristoyl)glucosamine acyltransferase | (R)-3-Hydroxytetradecanoyl-[acyl-carrier protein] + UDP-3-O-(3-hydroxytetradecanoyl)-D-glucosamine => Acyl carrier protein + H+ + UDP-2,3-bis(3-hydroxytetradecanoyl)glucosamine | cytosol | 2.3.1.191 | WP_014162701.1 | -
LPADSS: Lipid A disaccaride synthase | 2,3-Bis(3-hydroxytetradecanoyl)-beta-D-glucosaminyl 1-phosphate + UDP-2,3-bis(3-hydroxytetradecanoyl)glucosamine => H+ + Lipid A Disaccharide + UDP | cytosol | 2.4.1.182 | WP_014162708.1 | -
TDSK: Tetraacyldisaccharide 4'kinase | ATP + Lipid A Disaccharide => ADP + H+ + 2,3,2'3'-Tetrakis(beta-hydroxymyristoyl)-D-glucosaminyl-1,6-beta-D-glucosamine 1,4'-bisphosphate | cytosol | 2.7.1.130 | WP_081468078.1 | -
USHD: UDP-sugar hydrolase | H2O + UDP-2,3-bis(3-hydroxytetradecanoyl)glucosamine => 2 H+ + 2,3-Bis(3-hydroxytetradecanoyl)-beta-D-glucosaminyl 1-phosphate + UMP | cytosol | 3.6.1.54 | - | -
EDTXS2: Endotoxin Synthesis (myristoyl transferase) | KDO(2)-lipid IV(A) with laurate + Myristoyl-ACP (n-C14:0ACP) => Acyl carrier protein + KDO(2)-lipid (A) | cytosol | 2.3.1.243 | - | -
LIPAabcpp: Lipid A transport via ABC system (periplasm) | ATP [cytosol] + H2O [cytosol] + KDO(2)-lipid (A) [cytosol] => ADP [cytosol] + H+ [cytosol] + Phosphate [cytosol] + KDO(2)-lipid (A) [periplasm] | several | - | WP_014162710.1 | -
LIPAtex: Lipid A transport via vector (periplasm to extracellular) | KDO(2)-lipid (A) [periplasm] => KDO(2)-lipid (A) [extracellular space] | several | - | - | -
S7PI: Sedoheptulose 7-phosphate isomerase | Sedoheptulose 7-phosphate => D-Glycero-D-manno-heptose 7-phosphate | cytosol | 5.3.1.28 | WP_014163385.1 | -
GMHEPK: D-glycero-D-manno-heptose 7-phosphate kinase | ATP + D-Glycero-D-manno-heptose 7-phosphate => ADP + D-Glycero-D-manno-heptose 1,7-bisphosphate + H+ | cytosol | - | WP_014162627.1 or WP_014162977.1 | -
GMHEPPA: D-glycero-D-manno-heptose 1,7-bisphosphate phosphatase | D-Glycero-D-manno-heptose 1,7-bisphosphate + H2O => D-Glycero-D-manno-heptose 1-phosphate + Phosphate | cytosol | - | WP_014163382.1 | -
GMHEPAT: D-glycero-D-manno-hepose 1-phosphate adenyltransferase | ATP + D-Glycero-D-manno-heptose 1-phosphate + H+ => ADP-D-glycero-D-manno-heptose + Diphosphate | cytosol | 2.7.7.70 | WP_014162627.1 or WP_014162977.1 | -
AGMHE: ADP-D-glycero-D-manno-heptose epimerase | ADP-D-glycero-D-manno-heptose => ADP-L-glycero-D-manno-heptose | cytosol | 5.1.3.20 | WP_014163785.1 | -
UACGAMDH: UDP-N-acetylglucosamine 3-dehydrogenase, NAD-dependent | NAD+ + UDP-N-acetyl-D-glucosamine <=> H+ + NADH + UDP-2-acetamido-2-deoxy-alpha-D-ribo-hexopyranos-3-ulose | cytosol | - | WP_014163212.1 | -
UACGAMOAT: UDP-2-acetamido-2-deoxy-alpha-D-ribo-hexopyranos-3-ulose 3-aminotransferase | L-Glutamate + UDP-2-acetamido-2-deoxy-alpha-D-ribo-hexopyranos-3-ulose <=> 2-Oxoglutarate + UDP-2-N-acetylglucose-2,3-diamine | cytosol | - | WP_014162994.1 | -
UDPKAAT: UDP-4''-ketopentose:UDP-4-amino-4-deoxy-L-arabinose aminotransferase | L-Glutamate + UDP-4-keto-pyranose <=> 2-Oxoglutarate + Uridine 5''-diphospho-{beta}-4-deoxy-4-amino-L-arabinose | cytosol | 2.6.1.87 | WP_014162717.1 or WP_014163932.1 | -
UDPGDC: UDP-glucuronate C-4'' decarboxylase | NAD+ + UDP-D-glucuronate => CO2 + NADH + UDP-4-keto-pyranose | cytosol | 1.1.1.305 | - | -
ULA4Ntppi: Transport (cytoplasm to periplasm) | Undecaprenyl phosphate-4-amino-4-deoxy-L-arabinose [cytosol] => Undecaprenyl phosphate-4-amino-4-deoxy-L-arabinose [periplasm] | several | - | - | -

Genes: WP_014163785.1, WP_014162566.1, WP_014162962.1, WP_014162710.1, WP_014162627.1, WP_014162977.1, WP_014163382.1, WP_014162722.1, WP_014162712.1, WP_014162705.1, WP_014162713.1, WP_014162708.1, WP_081468135.1, WP_014163385.1, WP_081468078.1, WP_014162701.1, WP_014163212.1, WP_014162994.1, WP_014162704.1, WP_014163251.1, WP_014162717.1, WP_014163932.1, WP_014162702.1